L-tryptophan biosynthesis in Amycolatopsis orientalis

Class: Amino-acid biosynthesis. Proteins placed by automatic annotation (unreviewed entries).

Sub-pathway: L-tryptophan from chorismate
Step 1 of 5: anthranilate synthase (EC 4.1.3.27). Genes: trpE (SD37_27535, A0A193C3I9)
  chorismate + L-glutamine = anthranilate + pyruvate + L-glutamate + H(+) [RHEA:21732]
Step 2 of 5: anthranilate phosphoribosyltransferase (EC 2.4.2.18). Genes: trpD (SD37_28000, A0A193C3G7)
  N-(5-phospho-beta-D-ribosyl)anthranilate + diphosphate = 5-phospho-alpha-D-ribose 1-diphosphate + anthranilate [RHEA:11768]
Step 4 of 5: indole-3-glycerol-phosphate synthase (EC 4.1.1.48). Genes: trpC (SD37_27525, A0A193C3P2)
  1-(2-carboxyphenylamino)-1-deoxy-D-ribulose 5-phosphate + H(+) = (1S,2R)-1-C-(indol-3-yl)glycerol 3-phosphate + CO2 + H2O [RHEA:23476]
Step 5 of 5: tryptophan synthase (EC 4.2.1.20). Genes: trpA (SD37_27515, A0A193C383), trpB (SD37_27520, A0A193C3E8), trpB (SD37_32540, A0A193C5X0)
  (1S,2R)-1-C-(indol-3-yl)glycerol 3-phosphate + L-serine = D-glyceraldehyde 3-phosphate + L-tryptophan + H2O [RHEA:10532]
